Organism: Dongshaea marina DM2, genome GCF_003072645.1 (Gammaproteobacteria); 5 of 6 orthologous groups of one pathway present.

- GlnA, Glutamine synthetase (COG0174; EC 6.3.1.2): DB847_RS21395 (WP_108652487.1, 469 aa)
  L-glutamate + NH4(+) + ATP = L-glutamine + ADP + phosphate + H(+)
- GltB1, Glutamate synthase domain 1 (COG0067; EC 1.4.1.13): DB847_RS25625 (WP_267897765.1, 761 aa), DB847_RS26060 (WP_267897708.1, 163 aa)
  2 L-glutamate + NADP(+) = L-glutamine + 2-oxoglutarate + NADPH + H(+)
- GltB2, Glutamate synthase domain 2 (COG0069; EC 1.4.1.13): DB847_RS18770 (WP_108652074.1, 528 aa), DB847_RS25620 (WP_234418394.1, 586 aa), DB847_RS25625 (WP_267897765.1, 761 aa)
  2 L-glutamate + NADP(+) = L-glutamine + 2-oxoglutarate + NADPH + H(+)
- GltB3, Glutamate synthase domain 3 (COG0070; EC 1.4.1.13): DB847_RS25620 (WP_234418394.1, 586 aa)
  2 L-glutamate + NADP(+) = L-glutamine + 2-oxoglutarate + NADPH + H(+)
- GltD, NADPH-dependent glutamate synthase small chain (COG0493; EC 1.4.1.13): DB847_RS09900 (WP_108650535.1, 1032 aa), DB847_RS12875 (WP_108651069.1, 551 aa), DB847_RS13100 (WP_108651106.1, 469 aa), DB847_RS20070 (WP_108652284.1, 418 aa)
  2 L-glutamate + NADP(+) = L-glutamine + 2-oxoglutarate + NADPH + H(+)
Not found in this genome: GdhA (COG0334)

Pathway or system: Glutamine biosynthesis.
